Organism: Homo sapiens
Category: Metabolite Pathway / Drug Action

Summary
Trihexyphenidyl is an antispasmodic drug used as an adjunct drug in the management of parkinsonism and as a treatment for extrapyramidal symptoms caused by drugs affecting the central nervous system (CNS). Trihexyphenidyl is a non-selective muscarinic acetylcholine receptor antagonist but binds with higher affinity to the M1 subtype. In vivo studies have shown that trihexyphenidyl demonstrates higher affinity for central muscarinic receptors located in the cerebral cortex and lower affinity for those located peripherally. Other studies suggest that trihexyphenidyl may modify nicotinic acetylcholine receptor neurotransmission, leading indirectly to enhanced dopamine release in the striatum. Although the anticholinergic has proven to be useful in the treatment of symptoms associated with Parkinson’s disease or other movement disorders, its mechanism of action has yet to be fully elucidated. The precise mechanism of action of trihexyphenidyl remains inadequately comprehended; it appears to act on the parasympathetic nervous system by inhibiting efferent impulses directly. Structures innervated by the parasympathetic system, such as the salivary glands, eyes, and smooth muscles (directly and indirectly), are affected, even at smaller doses. Possible side effects of using Trihexyphenidyl may include dry mouth, constipation, nausea, and vomiting. Trihexyphenidyl is administered as an oral tablet.

Proteins
Muscarinic acetylcholine receptor M1 (CHRM1, P11229); Voltage-dependent N-type calcium channel subunit alpha-1B (CACNA1B, Q00975); Voltage-dependent calcium channel subunit alpha-2/delta-2 (CACNA2D2, Q9NY47); Voltage-dependent L-type calcium channel subunit beta-4 (CACNB4, O00305); Voltage-dependent L-type calcium channel subunit beta-1 (CACNB1, Q02641); Vesicular acetylcholine transporter (SLC18A3, Q16572); High affinity choline transporter 1 (SLC5A7, Q9GZV3); Choline O-acetyltransferase (CHAT, P28329); Acetylcholinesterase (ACHE, P22303)

Compounds and other labels in the diagram
Acetic acid; Acetyl-CoA; Acetylcholine ; Activation; Calcium; Choline; Coenzyme A; Inhibition; Magnesium; Trihexyphenidyl; Water

Reactions among these elements
1. Acetylcholine  => Choline; catalyst: Acetylcholinesterase (ACHE), Choline O-acetyltransferase (CHAT)

References
PMID 29126136, PMID 2432979, PMID 31643310, PMID 1339386, PMID 12756141, PMID 1337937, PMID 11239002, PMID 2263619, PMID 8299725, PMID 1321501, PMID 15164053, PMID 9030575, PMID 9880589

Pathway: Trihexyphenidyl Action Pathway (SMP0126395, PW127991)